Organism: Solanum tuberosum
Source: MapMan bin assignment (Mercator4 v7, UniTato)

Genes assigned to this bin (2):
- Soltu.DM.10G016030
- Soltu.DM.01G049580

MapMan bin: External stimuli response > light > red/far red light > phytochrome-mediated photoperception > substrate adaptor *(PCH) of SCF E3 ubiquitin ligase activity
Identifier: 26.1.1.1.5
Parent bin: External stimuli response > light > red/far red light > phytochrome-mediated photoperception
